Peptidoglycan biosynthesis in Cryobacterium cryoconiti

Class: Cell wall biogenesis. Proteins placed by automatic annotation (unreviewed entries).

Member: D-alanine--D-alanine ligase (EC 6.3.2.4). Genes: ddl (E3T49_08610, A0A4Y8JWP9)
  2 D-alanine + ATP = D-alanyl-D-alanine + ADP + phosphate + H(+) [RHEA:11224]
Member: UDP-N-acetylmuramate dehydrogenase (EC 1.3.1.98). Genes: murB (E3T49_09595, A0A4Y8JWA4)
  UDP-N-acetyl-alpha-D-muramate + NADP(+) = UDP-N-acetyl-3-O-(1-carboxyvinyl)-alpha-D-glucosamine + NADPH + H(+) [RHEA:12248]
Member: glutamate racemase (EC 5.1.1.3). Genes: murI (E3T49_11170, A0A4Y8JTE0)
  L-glutamate = D-glutamate [RHEA:12813]
Member: UDP-N-acetylmuramoyl-L-alanine--D-glutamate ligase (EC 6.3.2.9). Genes: murD (E3T49_02235, A0A4Y8JZN5)
  UDP-N-acetyl-alpha-D-muramoyl-L-alanine + D-glutamate + ATP = UDP-N-acetyl-alpha-D-muramoyl-L-alanyl-D-glutamate + ADP + phosphate + H(+) [RHEA:16429]
Member: UDP-N-acetylglucosamine 1-carboxyvinyltransferase (EC 2.5.1.7). Genes: murA (E3T49_08625, A0A4Y8JV25)
  phosphoenolpyruvate + UDP-N-acetyl-alpha-D-glucosamine = UDP-N-acetyl-3-O-(1-carboxyvinyl)-alpha-D-glucosamine + phosphate [RHEA:18681]
Member: UDP-N-acetylmuramate--L-alanine ligase (EC 6.3.2.8). Genes: murC (E3T49_02250, A0A4Y8JXS8)
  UDP-N-acetyl-alpha-D-muramate + L-alanine + ATP = UDP-N-acetyl-alpha-D-muramoyl-L-alanine + ADP + phosphate + H(+) [RHEA:23372]
Member: UDP-N-acetylmuramoyl-tripeptide--D-alanyl-D-alanine ligase (EC 6.3.2.10). Genes: murF (E3T49_02225, A0A4Y8K3K7)
  D-alanyl-D-alanine + UDP-N-acetyl-alpha-D-muramoyl-L-alanyl-gamma-D-glutamyl-meso-2,6-diaminopimelate + ATP = UDP-N-acetyl-alpha-D-muramoyl-L-alanyl-gamma-D-glutamyl-meso-2,6-diaminopimeloyl-D-alanyl-D-alanine + ADP + phosphate + H(+) [RHEA:28374]
Member: phospho-N-acetylmuramoyl-pentapeptide-transferase (EC 2.7.8.13). Genes: mraY (E3T49_02230, A0A4Y8JY97)
  UDP-N-acetyl-alpha-D-muramoyl-L-alanyl-gamma-D-glutamyl-meso-2,6-diaminopimeloyl-D-alanyl-D-alanine + di-trans,octa-cis-undecaprenyl phosphate = di-trans,octa-cis-undecaprenyl diphospho-N-acetyl-alpha-D-muramoyl-L-alanyl-D-glutamyl-meso-2,6-diaminopimeloyl-D-alanyl-D-alanine + UMP [RHEA:28386]
Member: undecaprenyldiphospho-muramoylpentapeptide beta-N-acetylglucosaminyltransferase (EC 2.4.1.227). Genes: murG (E3T49_02245, A0A4Y8K201)
  di-trans,octa-cis-undecaprenyl diphospho-N-acetyl-alpha-D-muramoyl-L-alanyl-D-glutamyl-meso-2,6-diaminopimeloyl-D-alanyl-D-alanine + UDP-N-acetyl-alpha-D-glucosamine = di-trans,octa-cis-undecaprenyl diphospho-[N-acetyl-alpha-D-glucosaminyl-(1->4)]-N-acetyl-alpha-D-muramoyl-L-alanyl-D-glutamyl-meso-2,6-diaminopimeloyl-D-alanyl-D-alanine + UDP + H(+) [RHEA:31227]
Member: lipid II isoglutaminyl synthase (glutamine-hydrolyzing) (EC 6.3.5.13); glutaminase (EC 3.5.1.2). Genes: gatD (E3T49_03060, A0A4Y8K405)
  beta-D-GlcNAc-(1->4)-Mur2Ac(oyl-L-Ala-gamma-D-Glu-L-Lys-D-Ala-D-Ala)-di-trans,octa-cis-undecaprenyl diphosphate + L-glutamine + ATP + H2O = beta-D-GlcNAc-(1->4)-Mur2Ac(oyl-L-Ala-D-isoglutaminyl-L-Lys-D-Ala-D-Ala)-di-trans,octa-cis-undecaprenyl diphosphate + L-glutamate + ADP + phosphate + H(+) [RHEA:57928]
  L-glutamine + H2O = L-glutamate + NH4(+) [RHEA:15889]
Other members. Genes: murE (E3T49_02220, A0A4Y8JXM4)
